A KEGG organism pathway
Organism: Thermothielavioides terrestris (Eukaryotes > Fungi > Ascomycetes > Sordariomycetes)
Derived from the reference map by orthology, which does not show that the pathway is active here.

[Interactions and regulation (reference wiring, genes placed by orthology)]
* THITE_2110294 [PAN2] binds THITE_2111447 [PAN3].
* THITE_2110364 [PABPC] activates THITE_2111447 [PAN3] by binding.
* THITE_2110364 [PABPC] activates THITE_2118618 [CNOT7_8].

[Genes]
* THITE_2092369: hypothetical protein [K12584; EC 3.6.1.59]
* THITE_2074474: hypothetical protein [K07573]
* THITE_2042530: hypothetical protein [K03679]
* THITE_2046078: hypothetical protein [K03681]
* THITE_2112144: hypothetical protein [K12586]
* THITE_2115125: hypothetical protein [K12587]
* THITE_2123746: hypothetical protein [K12589]
* THITE_2055676: hypothetical protein [K11600]
* THITE_2097043: hypothetical protein [K12590]
* THITE_2170949: hypothetical protein [K03678]
* THITE_2113438: hypothetical protein [K12585; EC 3.1.13.-]
* THITE_2117244: hypothetical protein [K12591; EC 3.1.13.-]
* THITE_2064729: hypothetical protein [K12592]
* THITE_2110633: hypothetical protein [K03514; EC 2.7.7.19]
* THITE_2123361: hypothetical protein [K12598; EC 5.6.2.6]
* THITE_2111314: hypothetical protein [K12599; EC 5.6.2.6]
* THITE_2117333: hypothetical protein [K12600]
* THITE_2123450: hypothetical protein [K12601]
* THITE_2108092: hypothetical protein [K12603; EC 3.1.13.4]
* THITE_2110243: hypothetical protein [K12604]
* THITE_2115364: hypothetical protein [K12605]
* THITE_2110720: hypothetical protein [K12580]
* THITE_2109636: hypothetical protein [K10643; EC 2.3.2.27]
* THITE_2118618: hypothetical protein [K12581]
* THITE_2110170: hypothetical protein [K12606]
* THITE_2108595: hypothetical protein [K12608]
* THITE_2112987: hypothetical protein [K12609]
* THITE_155482: hypothetical protein [K01148; EC 3.1.13.4]
* THITE_2110364: hypothetical protein [K13126]
* THITE_2110294: hypothetical protein [K12571; EC 3.1.13.4]
* THITE_2111447: hypothetical protein [K12572]
* THITE_2120251: hypothetical protein [K12613; EC 3.6.1.62]
* THITE_2117632: hypothetical protein [K12614; EC 5.6.2.7]
* THITE_2080037: hypothetical protein [K12615]
* THITE_2114307: hypothetical protein [K12617]
* THITE_2124020: hypothetical protein [K12620]
* THITE_2112526: hypothetical protein [K12621]
* THITE_2146609: hypothetical protein [K12622]
* THITE_2115403: hypothetical protein [K12623]
* THITE_2170099: hypothetical protein [K12625]
* THITE_2111451: hypothetical protein [K12626]
* THITE_2087360: hypothetical protein [K12627]
* THITE_2113774: hypothetical protein [K01689; EC 4.2.1.11]
* THITE_2112932: hypothetical protein [K00850; EC 2.7.1.11]
* THITE_2115183: hypothetical protein [K04043]
* THITE_127923: hypothetical protein [K04077; EC 5.6.1.7]

This pathway is RNA degradation - Thermothielavioides terrestris.
KEGG pathway ttt03018
Class: Genetic Information Processing > Folding, sorting and degradation

The correct processing, quality control and turnover of cellular RNA molecules are critical to many aspects in the expression of genetic information. In eukaryotes, two major pathways of mRNA decay exist and both pathways are initiated by poly(A) shortening of the mRNA. In the 5' to 3' pathway, this is followed by decapping which then permits the 5' to 3' exonucleolytic degradation of transcripts. In the 3' to 5' pathway, the exosome, a large multisubunit complex, plays a key role. The exosome exists in archaeal cells, too. In bacteria, endoribonuclease E, a key enzyme involved in RNA decay and processing, organizes a protein complex called degradosome. RNase E or R interacts with the phosphate-dependent exoribonuclease polynucleotide phosphorylase, DEAD-box helicases, and additional factors in the RNA-degrading complex.

[Related pathways]
* mRNA surveillance pathway
